UDP-alpha-D-glucuronate biosynthesis in Paenibacillus monticola

Class: Nucleotide-sugar biosynthesis. Proteins placed by automatic annotation (unreviewed entries).

Sub-pathway: UDP-alpha-D-glucuronate from UDP-alpha-D-glucose
Step 1 of 1: UDP-glucose 6-dehydrogenase (EC 1.1.1.22). Genes: GJB61_00835 (A0A7X2H0Y7), GJB61_05005 (A0A7X2H2H4)
  UDP-alpha-D-glucose + 2 NAD(+) + H2O = UDP-alpha-D-glucuronate + 2 NADH + 3 H(+) [RHEA:23596]
